N(7)-methylguanine-tRNA biosynthesis in Pusillibacter faecalis

Class: tRNA modification. Proteins placed by automatic annotation (unreviewed entries).

Member: tRNA (guanine(46)-N(7))-methyltransferase (EC 2.1.1.33). Genes: trmB (MM59RIKEN_32620, A0A830QS98)
  guanosine(46) in tRNA + S-adenosyl-L-methionine = N(7)-methylguanosine(46) in tRNA + S-adenosyl-L-homocysteine [RHEA:42708]
